Organism: Pantoea rodasii. Proteins placed by automatic annotation (unreviewed entries).

Sub-pathway: L-glutamate 5-semialdehyde from L-glutamate
Step 1 of 2: glutamate 5-kinase (EC 2.7.2.11). Genes: proB (PRCB_13570, A0A2M9WA95)
  L-glutamate + ATP = L-glutamyl 5-phosphate + ADP [RHEA:14877]
Step 2 of 2: glutamate-5-semialdehyde dehydrogenase (EC 1.2.1.41). Genes: proA (PRCB_13575, A0A2M9WAB4)
  L-glutamate 5-semialdehyde + phosphate + NADP(+) = L-glutamyl 5-phosphate + NADPH + H(+) [RHEA:19541]

Sub-pathway: L-proline from L-glutamate 5-semialdehyde
Step 1 of 1: pyrroline-5-carboxylate reductase (EC 1.5.1.2). Genes: proC (PRCB_13765, A0A2M9WAE1)
  L-proline + NADP(+) = (S)-1-pyrroline-5-carboxylate + NADPH + 2 H(+) [RHEA:14109]
  L-proline + NAD(+) = (S)-1-pyrroline-5-carboxylate + NADH + 2 H(+) [RHEA:14105]

Pathway: L-proline biosynthesis (amino-acid biosynthesis) in Pantoea rodasii.
